Organism: Medicago truncatula
Source: MapMan bin assignment (PLAZA 5.0)

Genes assigned to this bin (1):
- Medtr4g096880

MapMan bin: Chromatin organisation > post-translational histone modification > histone lysine methylation > class-I histone methyltransferase activities > PRC2 histone methylation complex > VRN/FIS/EMF core subcomplexes > component MSI1
Identifier: 12.3.3.2.1.1.1
Parent bin: Chromatin organisation > post-translational histone modification > histone lysine methylation > class-I histone methyltransferase activities > PRC2 histone methylation complex > VRN/FIS/EMF core subcomplexes
